Organism: Lotus japonicus
Source: MapMan bin assignment (PLAZA 5.0)

Genes assigned to this bin (3):
- Lj1g0025847
- Lj2g0004420
- Lj4g0028159

MapMan bin: Carbohydrate metabolism > oxidative pentose phosphate pathway > oxidative phase > 6-phosphogluconate dehydrogenase
Identifier: 3.9.1.3
Parent bin: Carbohydrate metabolism > oxidative pentose phosphate pathway > oxidative phase
